A KEGG organism pathway
Organism: Dipodomys spectabilis (banner-tailed kangaroo rat) (Eukaryotes > Animals > Mammals > Rodents)
Projected from a reference pathway through KEGG orthologs, so not all of it need apply to this organism.

Reaction sequence 1:
1. Ammonia => Carbamoyl phosphate. 2 ATP + Ammonia + CO2 + H2O <=> 2 ADP + Orthophosphate + Carbamoyl phosphate (R00149, EC 6.3.4.16). Catalysed by carbamoyl-phosphate synthase (ammonia): Cps1 (122107420).
2. Carbamoyl phosphate + L-Ornithine => L-Citrulline. Carbamoyl phosphate + L-Ornithine <=> Orthophosphate + L-Citrulline (R01398, EC 2.1.3.3). Catalysed by ornithine carbamoyltransferase: Otc (122128155).
3. L-Citrulline + L-Aspartate => N-(L-Arginino)succinate. ATP + L-Citrulline + L-Aspartate <=> AMP + Diphosphate + N-(L-Arginino)succinate (R01954, EC 6.3.4.5). Catalysed by argininosuccinate synthase: Ass1 (122108945).
4. N-(L-Arginino)succinate => L-Arginine + Fumarate. N-(L-Arginino)succinate <=> Fumarate + L-Arginine (R01086, EC 4.3.2.1). Catalysed by argininosuccinate lyase: Asl (122114831).
5. L-Arginine => L-Ornithine + Urea. L-Arginine + H2O <=> L-Ornithine + Urea (R00551, EC 3.5.3.1). Catalysed by arginase: Arg1 (122101228), Arg2 (122117979).

Reaction sequence 2 (genes listed for only part of it):
1. Ammonia => L-Glutamine. ATP + L-Glutamate + Ammonia <=> ADP + Orthophosphate + L-Glutamine (R00253, EC 6.3.1.2). Catalysed by glutamine synthetase: Glul (122103673).
2. L-Glutamine => Carbamoyl phosphate. 2 ATP + L-Glutamine + HCO3- + H2O <=> 2 ADP + Orthophosphate + L-Glutamate + Carbamoyl phosphate (R00575, EC 6.3.5.5). Catalysed by carbamoyl-phosphate synthase / aspartate carbamoyltransferase / dihydroorotase: Cad (122122523).
3. Carbamoyl phosphate => L-Citrulline. Reaction R01398 (Otc), as in step 2 of reaction sequence 1.
4. L-Citrulline => N-(L-Arginino)succinate. Reaction R01954 (Ass1), as in step 3 of reaction sequence 1.
5. N-(L-Arginino)succinate => L-Arginine. Reaction R01086 (Asl), as in step 4 of reaction sequence 1.
6. L-Arginine => CO2 + Ammonia. Reaction R13308. No gene is listed for this step.

Further reactions:
- L-Glutamate => N-Acetyl-L-glutamate. Acetyl-CoA + L-Glutamate <=> CoA + N-Acetyl-L-glutamate (R00259, EC 2.3.1.1). Catalysed by N-acetylglutamate synthase: Nags (122103327).
- N-Acetylornithine => L-Ornithine. N-Acetylornithine + H2O <=> Acetate + L-Ornithine (R00669, EC 3.5.1.14). Catalysed by aminoacylase: 122095742.
- L-Glutamate <=> Ammonia. L-Glutamate + NAD+ + H2O <=> 2-Oxoglutarate + Ammonia + NADH + H+ (R00243, EC 1.4.1.3). Catalysed by glutamate dehydrogenase (NAD(P)+): 122106181, Glud1 (122116473).
- L-Glutamate <=> Ammonia. L-Glutamate + NADP+ + H2O <=> 2-Oxoglutarate + Ammonia + NADPH + H+ (R00248, EC 1.4.1.3). Catalysed by glutamate dehydrogenase (NAD(P)+): 122106181, Glud1.
- L-Arginine <=> L-Citrulline. 2 L-Arginine + 4 Oxygen + 3 NADPH + 3 H+ <=> 2 Nitric oxide + 2 L-Citrulline + 3 NADP+ + 4 H2O (R00557, EC 1.14.13.39). Catalysed by nitric-oxide synthase, brain: Nos1 (122099033); nitric-oxide synthase, inducible: Nos2 (122120264); nitric-oxide synthase, endothelial: Nos3 (122105913).
- L-Glutamine => Ammonia. L-Glutamine + H2O <=> L-Glutamate + Ammonia (R00256, EC 3.5.1.2, 6.3.5.5). Catalysed by glutaminase: Gls (122115056), Gls2 (122124247); carbamoyl-phosphate synthase / aspartate carbamoyltransferase / dihydroorotase: Cad.
- 2-Oxoglutarate => L-Glutamate. L-Alanine + 2-Oxoglutarate <=> Pyruvate + L-Glutamate (R00258, EC 2.6.1.2). Catalysed by alanine transaminase: Gpt2 (122096850), Gpt (122098873).
- 2-Oxoglutarate => L-Glutamate. L-Aspartate + 2-Oxoglutarate <=> Oxaloacetate + L-Glutamate (R00355, EC 2.6.1.1). Catalysed by aspartate aminotransferase, cytoplasmic: Got1 (122115892), Got1l1 (122125054); aspartate aminotransferase, mitochondrial: Got2 (122119415).

This pathway is Arginine biosynthesis - Dipodomys spectabilis (banner-tailed kangaroo rat).
KEGG pathway dsp00220
Class: Metabolism > Amino acid metabolism

Modules complete in this genome:
- Urea cycle (M00029)
- Arginine biosynthesis, ornithine => arginine (M00844)
